Organism: Bacillus thuringiensis. Proteins placed by automatic annotation (unreviewed entries).

Sub-pathway: UMP from uracil
Step 1 of 1: uracil phosphoribosyltransferase (EC 2.4.2.9). Genes: upp (CAB88_27645, A0A0B6BUU1)
  UMP + diphosphate = 5-phospho-alpha-D-ribose 1-diphosphate + uracil [RHEA:13017]

Sub-pathway: UMP from uridine
Step 1 of 1: uridine/cytidine kinase (EC 2.7.1.48). Genes: udk (CAB88_22480, A0A0M0MMA9)
  uridine + ATP = UMP + ADP + H(+) [RHEA:16825]
  cytidine + ATP = CMP + ADP + H(+) [RHEA:24674]

Pathway: UMP biosynthesis via salvage pathway (pyrimidine metabolism) in Bacillus thuringiensis.
